MapMan bin: Protein modification > phosphorylation > TKL protein kinase superfamily > protein kinase (LRR-I)
Species: Olea europaea
Database: MapMan bin assignment (PLAZA 5.0)
Identifier: 18.4.1.1
Parent bin: Protein modification > phosphorylation > TKL protein kinase superfamily

Genes assigned to this bin (8):
- Oeu022215.1
- Oeu024990.1
- Oeu004070.1
- Oeu007087.1
- Oeu012663.1
- Oeu004432.1
- Oeu029547.1
- Oeu028716.1
